Circadian entrainment - Tupaia chinensis (Chinese tree shrew)
KEGG pathway tup04713
Organism: Tupaia chinensis (Chinese tree shrew) (Eukaryotes > Animals > Mammals > Scandentia)
Projected from a reference pathway through KEGG orthologs, so not all of it need apply to this organism.
Class: Organismal Systems > Environmental adaptation

## Interactions and regulation (reference wiring, genes placed by orthology)
- Key: -> activation, -| inhibition, => induced expression, =| repressed expression, --- binding, -+- dissociation, ..> indirect effect, -/- lost interaction, ... state change.
- ITPR1/ITPR3 is linked to NOS1 and CALML6 group (CALML6, CALM1, CALML3, CALML5, CALML4, CALM3, CALM2, CALMODULIN, 102484707 [CALM], 102485493 [CALM]) via Calcium cation
- CALML6 group -> CAMK2B group (CAMK2B, CAMK2D, CAMK2A, CAMK2G)
- CAMK2B group -> NOS1 (phosphorylation)
- CAMK2B group -> MAPK3/MAPK1 (indirect effect)
- NOS1 is linked to MAPK3/MAPK1 and RASD1 via Nitric oxide
- NOS1 --- CUNH1orf226
- CUNH1orf226 --- RASD1
- RASD1 -> GNAI2 group (GNAI2, GNAI3, GNAI1, GNAO1, GNB1, GNB2, GNB3, GNB5, GNG2, GNG3, GNG4, GNG7, GNG8, GNG11, GNG12, GNG13, GNGT1, GNGT2, 102467951 [GNG5])
- GNAI2 group -> MAPK3/MAPK1 (indirect effect)
- MAPK3/MAPK1 -> RPS6KA5 (phosphorylation)
- RPS6KA5 -> CREB1 (phosphorylation)
- CREB1 => PER1/PER2/PER3; FOS
- RYR1/RYR2/102495495 [RYR3] is linked to NOS1 and CALML6 group via Calcium cation
- L-Glutamate is linked to GRIA1 group (GRIA1, GRIA2, GRIA4, 102479432 [GRIA3]) and GRIN1 group (GRIN1, GRIN2A, GRIN2B, GRIN2C, GRIN2D) (relation type not given)
- GRIN1 group is linked to NOS1 and CALML6 group via Calcium cation
- GRIN1 group -> CACNA1G/CACNA1I (indirect effect)
- CACNA1G/CACNA1I is linked to NOS1 and CALML6 group via Calcium cation
- GRIA1 group -> GRIN1 group (indirect effect)
- GRIN1 group -> CACNA1D (indirect effect)
- CACNA1D is linked to CALML6 group and NOS1 via Calcium cation
- NOS1 is linked to GUCY1A2 group (GUCY1A2, GUCY1A1, GUCY1B1, 102485635 [GUCY1B]) via Nitric oxide
- GUCY1A2 group is linked to PRKG2 via 3',5'-Cyclic GMP
- PRKG2 -> CREB1 (indirect effect)
- ADCYAP1 -> ADCYAP1R1
- ADCYAP1R1 -> GNAS group (GNAS, GNB1, GNB2, GNB3, GNB5, GNG2, GNG3, GNG4, GNG7, GNG8, GNG11, GNG12, GNG13, GNGT1, GNGT2, 102501321 [GNAS], 102467951 [GNG5])
- GNAS group -> ADCY1 group (ADCY1, ADCY2, ADCY3, ADCY4, ADCY5, ADCY6, ADCY7, ADCY8, ADCY9)
- ADCY1 group is linked to PRKACA/PRKACB via 3',5'-Cyclic AMP
- PRKACA/PRKACB -> CREB1 (phosphorylation)
- PRKACA/PRKACB -> RPS6KA5 (indirect effect)
- ADCYAP1R1 -> GNAS/102501321 [GNAS]
- GNAS/102501321 [GNAS] -> ADCY1 group
- GNAS/102501321 [GNAS] -+- GNB1 group (GNB1, GNB2, GNB3, GNB5, GNG2, GNG3, GNG4, GNG7, GNG8, GNG11, GNG12, GNG13, GNGT1, GNGT2, 102467951 [GNG5])
- GNB1 group -> MAPK3/MAPK1 (indirect effect)
- RASD1 -| GNB1 group; PRKACA/PRKACB (indirect effect)
- Melatonin is linked to MTNR1B and MTNR1A (relation type not given)
- MTNR1B -> GNAI3 group (GNAI2, GNAI3, GNAI1, GNB1, GNB2, GNB3, GNB5, GNG2, GNG3, GNG4, GNG7, GNG8, GNG11, GNG12, GNG13, GNGT1, GNGT2, 102467951 [GNG5]); GNAQ group (GNAQ, GNB1, GNB2, GNB3, GNB5, GNG2, GNG3, GNG4, GNG7, GNG8, GNG11, GNG12, GNG13, GNGT1, GNGT2, 102467951 [GNG5])
- GNAI3 group -| ADCY1 group
- GNAQ group -> PLCB3 group (PLCB3, PLCB4, PLCB1, PLCB2)
- PLCB3 group is linked to PRKCA/PRKCB/PRKCG via Diacylglycerol
- MTNR1A -> GNAI3 group
- GNAI3 group -> KCNJ3 group (KCNJ3, KCNJ6, KCNJ9, KCNJ5)

## Genes
- CALML6 (102468681): calmodulin like 6 [K02183]
- CALM1 (102472462): calmodulin 1 [K02183]
- CALML3 (102475973): calmodulin-like protein 3 [K02183]
- CALML5 (102479773): calmodulin like 5 [K02183]
- CALML4 (102483795): calmodulin like 4 [K02183]
- 102484707: neo-calmodulin-like [K02183]
- 102485493: calmodulin-like [K02183]
- CALM3 (102493041): calmodulin 3 [K02183]
- CALM2 (102493190): calmodulin 2 [K02183]
- CALMODULIN (102495258): calmodulin-alpha [K02183]
- PER2 (102476055): period circadian protein 2 [K02633]
- PRKCA (102495954): protein kinase C alpha [K02677; EC 2.7.11.13]
- MTNR1A (102495933): melatonin receptor type 1A [K04285]
- MTNR1B (102495117): melatonin receptor type 1B [K04286]
- PRKACA (102478525): protein kinase cAMP-activated catalytic subunit alpha [K04345; EC 2.7.11.11]
- PRKACB (102502506): protein kinase cAMP-activated catalytic subunit beta [K04345; EC 2.7.11.11]
- GNG12 (102501535): G protein subunit gamma 12 [K04347]
- MAPK3 (102483057): mitogen-activated protein kinase 3 [K04371; EC 2.7.11.24]
- MAPK1 (102496453): mitogen-activated protein kinase 1 [K04371; EC 2.7.11.24]
- FOS (102491199): Fos proto-oncogene, AP-1 transcription factor subunit [K04379]
- RPS6KA5 (102486242): ribosomal protein S6 kinase A5 [K04445; EC 2.7.11.1]
- CAMK2B (102472689): calcium/calmodulin dependent protein kinase II beta [K04515; EC 2.7.11.17]
- CAMK2D (102482912): calcium/calmodulin dependent protein kinase II delta [K04515; EC 2.7.11.17]
- CAMK2A (102494625): calcium/calmodulin dependent protein kinase II alpha [K04515; EC 2.7.11.17]
- CAMK2G (102503259): calcium/calmodulin dependent protein kinase II gamma [K04515; EC 2.7.11.17]
- GNAO1 (102483059): G protein subunit alpha o1 [K04534]
- GNB1 (102482352): G protein subunit beta 1 [K04536]
- GNB2 (102484212): G protein subunit beta 2 [K04537]
- GNB5 (102487568): G protein subunit beta 5 [K04539]
- GNG3 (102494820): G protein subunit gamma 3 [K04540]
- GNG4 (102493758): G protein subunit gamma 4 [K04541]
- 102467951: guanine nucleotide-binding protein G(I)/G(S)/G(O) subunit gamma-5 [K04542]
- GNG7 (102476928): G protein subunit gamma 7 [K04543]
- GNG8 (102493874): G protein subunit gamma 8 [K04544]
- GNG11 (102492339): G protein subunit gamma 11 [K04546]
- GNG13 (102476704): G protein subunit gamma 13 [K04547]
- GNGT1 (102491914): G protein subunit gamma transducin 1 [K04548]
- GNGT2 (102495706): G protein subunit gamma transducin 2 [K04549]
- ADCYAP1R1 (102468831): pituitary adenylate cyclase-activating polypeptide type I receptor [K04587]
- GNAI2 (102475420): G protein subunit alpha i2 [K04630]
- GNAI3 (102476737): G protein subunit alpha i3 [K04630]
- GNAI1 (102479323): G protein subunit alpha i1 [K04630]
- GNAS (102489563): guanine nucleotide-binding protein G(s) subunit alpha isoforms XLas [K04632]
- 102501321: guanine nucleotide-binding protein G(s) subunit alpha [K04632]
- GNAQ (102468263): G protein subunit alpha q [K04634]
- CACNA1D (102484770): calcium voltage-gated channel subunit alpha1 D [K04851]
- CACNA1G (102486198): calcium voltage-gated channel subunit alpha1 G [K04854]
- CACNA1I (102497538): calcium voltage-gated channel subunit alpha1 I [K04856]
- ITPR1 (102473622): inositol 1,4,5-trisphosphate receptor type 1 [K04958]
- ITPR3 (102475587): inositol 1,4,5-trisphosphate receptor type 3 [K04960]
- RYR1 (102475336): ryanodine receptor 1 [K04961]
- RYR2 (102473653): ryanodine receptor 2 [K04962]
- 102495495: ryanodine receptor 3 [K04963]
- KCNJ3 (102500280): potassium voltage-gated channel subfamily J member 3 [K04997]
- KCNJ5 (102482239): potassium voltage-gated channel subfamily J member 5 [K04999]
- KCNJ6 (102502044): potassium voltage-gated channel subfamily J member 6 [K05000]
- KCNJ9 (102484768): potassium voltage-gated channel subfamily J member 9 [K05002]
- GRIA1 (102477050): glutamate ionotropic receptor AMPA type subunit 1 [K05197]
- GRIA2 (102480104): glutamate ionotropic receptor AMPA type subunit 2 [K05198]
- 102479432: glutamate receptor 3-like [K05199]
- GRIA4 (102491582): glutamate ionotropic receptor AMPA type subunit 4 [K05200]
- GRIN1 (102469683): glutamate ionotropic receptor NMDA type subunit 1 [K05208]
- GRIN2A (102487925): glutamate ionotropic receptor NMDA type subunit 2A [K05209]
- GRIN2B (102487806): glutamate ionotropic receptor NMDA type subunit 2B [K05210]
- GRIN2C (102479118): glutamate ionotropic receptor NMDA type subunit 2C [K05211]
- GRIN2D (102498157): glutamate ionotropic receptor NMDA type subunit 2D [K05212]
- ADCYAP1 (102471415): pituitary adenylate cyclase-activating polypeptide [K05262]
- PLCB3 (102472532): phospholipase C beta 3 [K05858; EC 3.1.4.11]
- PLCB4 (102476196): phospholipase C beta 4 [K05858; EC 3.1.4.11]
- PLCB1 (102477438): phospholipase C beta 1 [K05858; EC 3.1.4.11]
- PLCB2 (102492903): phospholipase C beta 2 [K05858; EC 3.1.4.11]
- CREB1 (102500092): cAMP responsive element binding protein 1 [K05870]
- GNB3 (102503265): G protein subunit beta 3 [K07825]
- GNG2 (102490695): G protein subunit gamma 2 [K07826]
- RASD1 (102468129): ras related dexamethasone induced 1 [K07843]
- ADCY1 (102468873): adenylate cyclase 1 [K08041; EC 4.6.1.1]
- ADCY2 (102492353): adenylate cyclase 2 [K08042; EC 4.6.1.1]
- ADCY3 (102477532): adenylate cyclase 3 [K08043; EC 4.6.1.1]
- ADCY4 (102490273): adenylate cyclase 4 [K08044; EC 4.6.1.1]
- ADCY5 (102490639): adenylate cyclase 5 [K08045; EC 4.6.1.1]
- ADCY6 (102468478): adenylate cyclase 6 [K08046; EC 4.6.1.1]
- ADCY7 (102496578): adenylate cyclase 7 [K08047; EC 4.6.1.1]
- ADCY8 (102472317): adenylate cyclase 8 [K08048; EC 4.6.1.1]
- ADCY9 (102477344): adenylate cyclase 9 [K08049; EC 4.6.1.1]
- GUCY1A2 (102469297): guanylate cyclase 1 soluble subunit alpha 2 [K12318; EC 4.6.1.2]
- GUCY1A1 (102483882): guanylate cyclase 1 soluble subunit alpha [K12318; EC 4.6.1.2]
- 102485635: guanylate cyclase soluble subunit beta-2 [K12319; EC 4.6.1.2]
- GUCY1B1 (102488370): guanylate cyclase 1 soluble subunit beta [K12319; EC 4.6.1.2]
- NOS1 (102480558): nitric oxide synthase 1 [K13240; EC 1.14.13.39]
- CUNH1orf226 (102503157): chromosome unknown open reading frame, human C1orf226 [K16513]
- PRKG2 (102489899): protein kinase, cGMP-dependent, type II [K19477; EC 2.7.11.12]
- PRKCB (102469271): protein kinase C beta [K19662; EC 2.7.11.13]
- PRKCG (102497204): protein kinase C gamma [K19663; EC 2.7.11.13]
- PER1 (102492154): period circadian protein 1 [K21944]
- PER3 (102473356): period circadian protein 3 [K21945]
